Dimethylallyl diphosphate biosynthesis in Oribacterium parvum ACB1

Class: Isoprenoid biosynthesis. Proteins placed by automatic annotation (unreviewed entries).

Sub-pathway: dimethylallyl diphosphate from (2E)-4-hydroxy-3-methylbutenyl diphosphate
Step 1 of 1: 4-hydroxy-3-methylbut-2-enyl diphosphate reductase (EC 1.17.7.4). Genes: ispH (HMPREF9625_00317, G9WLV8)
  isopentenyl diphosphate + 2 oxidized [2Fe-2S]-[ferredoxin] + H2O = (2E)-4-hydroxy-3-methylbut-2-enyl diphosphate + 2 reduced [2Fe-2S]-[ferredoxin] + 2 H(+) [RHEA:24488]
  dimethylallyl diphosphate + 2 oxidized [2Fe-2S]-[ferredoxin] + H2O = (2E)-4-hydroxy-3-methylbut-2-enyl diphosphate + 2 reduced [2Fe-2S]-[ferredoxin] + 2 H(+) [RHEA:24825]
